Organism: Drosophila yakuba. Proteins placed by automatic annotation (unreviewed entries).

Member: glycerol-3-phosphate dehydrogenase (NAD(+)) (EC 1.1.1.8). Genes: Dyak\Gpdh (Dyak_GE25734, B4NZU0), Dyak\GE11600 (Dyak_GE11600, B4P937), Dyak\GE10294 (Dyak_GE10294, B4PLN8), Gpdh (Q1WKX3)
  sn-glycerol 3-phosphate + NAD(+) = dihydroxyacetone phosphate + NADH + H(+) [RHEA:11092]

Pathway: alpha-glycerophosphate cycle (phospholipid metabolism) in Drosophila yakuba.
